A KEGG organism pathway
Organism: Methanothermococcus okinawensis (Prokaryotes > Archaea > Methanobacteriota > Methanothermococcus)
Derived from the reference map by orthology, which does not show that the pathway is active here.

Reactions
Acetyl-CoA <=> Acetoacetyl-CoA. 2 Acetyl-CoA <=> CoA + Acetoacetyl-CoA (R00238, EC 2.3.1.9). Catalysed by acetyl-CoA C-acetyltransferase: Metok_1479.
Acetoacetyl-CoA + Acetyl-CoA => (S)-3-Hydroxy-3-methylglutaryl-CoA. (S)-3-Hydroxy-3-methylglutaryl-CoA + CoA <=> Acetyl-CoA + H2O + Acetoacetyl-CoA (R01978, EC 2.3.3.10). Catalysed by hydroxymethylglutaryl-CoA synthase: Metok_1480.
Pyruvate => (S)-2-Acetolactate. (S)-2-Acetolactate + CO2 <=> 2 Pyruvate (R00226, EC 2.2.1.6). Catalysed by acetolactate synthase I/II/III large subunit: Metok_0247, Metok_1612; acetolactate synthase I/III small subunit: Metok_0248.
Pyruvate => Acetyl-CoA. 2 Reduced ferredoxin + Acetyl-CoA + CO2 + 2 H+ <=> 2 Oxidized ferredoxin + Pyruvate + CoA (R01196, EC 1.2.7.1, 1.2.7.11). Catalysed by pyruvate ferredoxin oxidoreductase alpha subunit: Metok_0941; pyruvate ferredoxin oxidoreductase beta subunit: Metok_0940; pyruvate ferredoxin oxidoreductase delta subunit: Metok_0942; pyruvate ferredoxin oxidoreductase gamma subunit: Metok_0943; 2-oxoglutarate/2-oxoacid ferredoxin oxidoreductase subunit alpha: Metok_0732; 2-oxoglutarate/2-oxoacid ferredoxin oxidoreductase subunit beta: Metok_0148.

The pathway described above: Butanoate metabolism - Methanothermococcus okinawensis
KEGG pathway mok00650
Class: Metabolism > Carbohydrate metabolism
